Zpz_sc01057.1.g00140.1.sm.mkhc targets (part 2 of 2)
Zoysia pacifica, PlantRegMap

Genes with the motif in their promoter, continued:
Zpz_sc00985.1.g00100.1.sm.mkhc Zpz_sc00987.1.g00120.1.sm.mkhc Zpz_sc00990.1.g00190.1.sm.mkhc Zpz_sc00990.1.g00220.1.sm.mkhc Zpz_sc00990.1.g00230.1.am.mk Zpz_sc00995.1.g00140.1.sm.mk Zpz_sc00998.1.g00230.1.am.mk Zpz_sc01003.1.g00280.1.am.mkhc Zpz_sc01006.1.g00110.1.am.mk Zpz_sc01010.1.g00110.1.am.mk Zpz_sc01018.1.g00050.1.sm.mk Zpz_sc01019.1.g00210.1.am.mk Zpz_sc01019.1.g00250.1.sm.mk Zpz_sc01022.1.g00180.1.am.mk Zpz_sc01023.1.g00010.1.sm.mkhc Zpz_sc01024.1.g00060.1.sm.mkhc Zpz_sc01028.1.g00150.1.am.mk Zpz_sc01029.1.g00050.1.sm.mk Zpz_sc01029.1.g00200.1.es.mkhc Zpz_sc01032.1.g00230.1.am.mk Zpz_sc01045.1.g00190.1.sm.mkhc Zpz_sc01045.1.g00240.1.am.mkhc Zpz_sc01045.1.g00290.1.sm.mk Zpz_sc01047.1.g00150.1.am.mk Zpz_sc01058.1.g00120.1.am.mk
Zpz_sc01064.1.g00140.1.am.mk Zpz_sc01071.1.g00150.1.am.mk Zpz_sc01073.1.g00160.1.am.mk Zpz_sc01075.1.g00120.1.am.mk Zpz_sc01076.1.g00080.1.sm.mk Zpz_sc01080.1.g00050.1.sm.mk Zpz_sc01081.1.g00100.1.sm.mk Zpz_sc01084.1.g00030.1.sm.mk Zpz_sc01084.1.g00120.1.sm.mkhc Zpz_sc01084.1.g00200.1.am.mk Zpz_sc01097.1.g00030.1.sm.mk Zpz_sc01104.1.g00070.1.sm.mkhc Zpz_sc01108.1.g00140.1.am.mk Zpz_sc01108.1.g00180.1.sm.mk Zpz_sc01112.1.g00250.1.am.mk Zpz_sc01113.1.g00110.1.sm.mk Zpz_sc01119.1.g00050.1.sm.mk Zpz_sc01124.1.g00030.1.am.mkhc Zpz_sc01125.1.g00080.1.sm.mkhc Zpz_sc01129.1.g00130.1.am.mk Zpz_sc01133.1.g00030.1.sm.mk Zpz_sc01145.1.g00100.1.am.mk Zpz_sc01146.1.g00250.1.sm.mkhc Zpz_sc01148.1.g00150.1.sm.mkhc Zpz_sc01148.1.g00160.1.sm.mk
Zpz_sc01149.1.g00080.1.sm.mk Zpz_sc01156.1.g00080.1.sm.mkhc Zpz_sc01158.1.g00050.1.sm.mk Zpz_sc01160.1.g00100.1.am.mk Zpz_sc01160.1.g00110.1.sm.mk Zpz_sc01160.1.g00130.1.sm.mk Zpz_sc01167.1.g00130.1.sm.mk Zpz_sc01167.1.g00160.1.sm.mk Zpz_sc01168.1.g00170.1.am.mk Zpz_sc01174.1.g00050.1.sm.mkhc Zpz_sc01178.1.g00100.1.am.mk Zpz_sc01179.1.g00100.1.sm.mkhc Zpz_sc01185.1.g00220.1.sm.mkhc Zpz_sc01186.1.g00070.1.sm.mkhc Zpz_sc01186.1.g00100.1.am.mk Zpz_sc01187.1.g00020.1.sm.mk Zpz_sc01187.1.g00060.1.am.mk Zpz_sc01190.1.g00050.1.sm.mkhc Zpz_sc01202.1.g00100.1.am.mkhc Zpz_sc01211.1.g00070.1.sm.mkhc Zpz_sc01213.1.g00090.1.am.mk Zpz_sc01215.1.g00080.1.am.mk Zpz_sc01224.1.g00180.1.am.mk Zpz_sc01224.1.g00260.1.sm.mkhc Zpz_sc01224.1.g00270.1.am.mk
Zpz_sc01228.1.g00150.1.am.mk Zpz_sc01238.1.g00060.1.sm.mkhc Zpz_sc01245.1.g00220.1.am.mk Zpz_sc01248.1.g00130.1.sm.mk Zpz_sc01249.1.g00180.1.am.mk Zpz_sc01250.1.g00030.1.am.mk Zpz_sc01250.1.g00040.1.sm.mk Zpz_sc01251.1.g00020.1.am.mk Zpz_sc01254.1.g00120.1.sm.mk Zpz_sc01256.1.g00050.1.am.mk Zpz_sc01257.1.g00090.1.sm.mk Zpz_sc01258.1.g00040.1.am.mkhc Zpz_sc01262.1.g00060.1.am.mk Zpz_sc01269.1.g00150.1.am.mk Zpz_sc01270.1.g00050.1.sm.mk Zpz_sc01275.1.g00070.1.am.mk Zpz_sc01277.1.g00170.1.am.mkhc Zpz_sc01283.1.g00050.1.am.mk Zpz_sc01291.1.g00180.1.am.mk Zpz_sc01292.1.g00070.1.am.mk Zpz_sc01296.1.g00140.1.sm.mkhc Zpz_sc01301.1.g00020.1.am.mk Zpz_sc01306.1.g00080.1.sm.mkhc Zpz_sc01307.1.g00100.1.am.mk Zpz_sc01308.1.g00020.1.sm.mkhc
Zpz_sc01308.1.g00050.1.sm.mkhc Zpz_sc01315.1.g00040.1.am.mk Zpz_sc01315.1.g00050.1.am.mk Zpz_sc01317.1.g00170.1.am.mk Zpz_sc01330.1.g00080.1.am.mk Zpz_sc01331.1.g00220.1.sm.mk Zpz_sc01333.1.g00060.1.am.mkhc Zpz_sc01336.1.g00040.1.am.mkhc Zpz_sc01338.1.g00050.1.am.mk Zpz_sc01342.1.g00060.1.am.mk Zpz_sc01343.1.g00100.1.am.mk Zpz_sc01348.1.g00020.1.sm.mk Zpz_sc01349.1.g00020.1.sm.mkhc Zpz_sc01356.1.g00050.1.am.mk Zpz_sc01356.1.g00070.1.am.mk Zpz_sc01360.1.g00030.1.am.mkhc Zpz_sc01360.1.g00140.1.am.mk Zpz_sc01362.1.g00060.1.am.mk Zpz_sc01364.1.g00170.1.sm.mkhc Zpz_sc01365.1.g00090.1.am.mk Zpz_sc01365.1.g00100.1.sm.mkhc Zpz_sc01369.1.g00030.1.am.mk Zpz_sc01371.1.g00010.1.sm.mk Zpz_sc01373.1.g00210.1.sm.mkhc Zpz_sc01375.1.g00150.1.am.mk
Zpz_sc01380.1.g00060.1.am.mk Zpz_sc01383.1.g00090.1.am.mk Zpz_sc01385.1.g00010.1.sm.mkhc Zpz_sc01385.1.g00120.1.am.mk Zpz_sc01386.1.g00050.1.am.mk Zpz_sc01394.1.g00050.1.am.mk Zpz_sc01394.1.g00140.1.sm.mk Zpz_sc01396.1.g00090.1.sm.mkhc Zpz_sc01397.1.g00180.1.sm.mkhc Zpz_sc01397.1.g00190.1.sm.mk Zpz_sc01400.1.g00090.1.sm.mkhc Zpz_sc01402.1.g00240.1.sm.mk Zpz_sc01403.1.g00180.1.am.mk Zpz_sc01411.1.g00060.1.sm.mkhc Zpz_sc01412.1.g00160.1.am.mk Zpz_sc01423.1.g00050.1.sm.mk Zpz_sc01424.1.g00060.1.am.mk Zpz_sc01427.1.g00060.1.sm.mk Zpz_sc01428.1.g00030.1.am.mk Zpz_sc01430.1.g00040.1.am.mk Zpz_sc01430.1.g00150.1.sm.mkhc Zpz_sc01437.1.g00170.1.sm.mkhc Zpz_sc01438.1.g00090.1.am.mk Zpz_sc01440.1.g00110.1.sm.mk Zpz_sc01441.1.g00090.1.sm.mk
Zpz_sc01443.1.g00130.1.sm.mk Zpz_sc01443.1.g00140.1.sm.mkhc Zpz_sc01444.1.g00060.1.am.mk Zpz_sc01449.1.g00080.1.am.mk Zpz_sc01457.1.g00040.1.sm.mkhc Zpz_sc01458.1.g00080.1.am.mk Zpz_sc01463.1.g00150.1.sm.mkhc Zpz_sc01463.1.g00170.1.sm.mkhc Zpz_sc01466.1.g00070.1.am.mk Zpz_sc01470.1.g00170.1.sm.mk Zpz_sc01476.1.g00170.1.am.mk Zpz_sc01485.1.g00070.1.am.mk Zpz_sc01485.1.g00080.1.sm.mk Zpz_sc01486.1.g00050.1.am.mk Zpz_sc01489.1.g00050.1.am.mk Zpz_sc01489.1.g00060.1.am.mk Zpz_sc01496.1.g00060.1.sm.mkhc Zpz_sc01498.1.g00110.1.sm.mk Zpz_sc01498.1.g00120.1.sm.mk Zpz_sc01505.1.g00050.1.sm.mkhc Zpz_sc01506.1.g00110.1.sm.mkhc Zpz_sc01507.1.g00100.1.am.mk Zpz_sc01508.1.g00040.1.am.mk Zpz_sc01516.1.g00140.1.am.mkhc Zpz_sc01516.1.g00270.1.sm.mkhc
Zpz_sc01518.1.g00020.1.sm.mkhc Zpz_sc01524.1.g00130.1.es.mkhc Zpz_sc01524.1.g00140.1.am.mk Zpz_sc01527.1.g00130.1.sm.mkhc Zpz_sc01535.1.g00120.1.am.mk Zpz_sc01538.1.g00040.1.am.mk Zpz_sc01540.1.g00040.1.am.mk Zpz_sc01547.1.g00030.1.am.mkhc Zpz_sc01547.1.g00080.1.am.mk Zpz_sc01551.1.g00070.1.sm.mkhc Zpz_sc01555.1.g00020.1.am.mk Zpz_sc01556.1.g00050.1.am.mk Zpz_sc01559.1.g00020.1.sm.mk Zpz_sc01581.1.g00100.1.am.mkhc Zpz_sc01583.1.g00010.1.am.mk Zpz_sc01584.1.g00060.1.am.mkhc Zpz_sc01587.1.g00040.1.sm.mk Zpz_sc01587.1.g00050.1.sm.mk Zpz_sc01588.1.g00030.1.am.mk Zpz_sc01594.1.g00020.1.am.mk Zpz_sc01602.1.g00090.1.sm.mkhc Zpz_sc01602.1.g00150.1.es.mkhc Zpz_sc01604.1.g00060.1.am.mk Zpz_sc01605.1.g00150.1.am.mk Zpz_sc01609.1.g00120.1.am.mkhc
Zpz_sc01614.1.g00100.1.am.mk Zpz_sc01620.1.g00030.1.am.mk Zpz_sc01621.1.g00050.1.sm.mk Zpz_sc01621.1.g00060.1.am.mk Zpz_sc01621.1.g00130.1.am.mk Zpz_sc01625.1.g00120.1.am.mk Zpz_sc01625.1.g00130.1.am.mk Zpz_sc01632.1.g00020.1.sm.mk Zpz_sc01635.1.g00050.1.sm.mk Zpz_sc01645.1.g00090.1.sm.mkhc Zpz_sc01652.1.g00020.1.sm.mkhc Zpz_sc01657.1.g00020.1.am.mk Zpz_sc01667.1.g00070.1.sm.mkhc Zpz_sc01670.1.g00090.1.am.mk Zpz_sc01676.1.g00130.1.am.mkhc Zpz_sc01680.1.g00080.1.am.mk Zpz_sc01680.1.g00090.1.am.mk Zpz_sc01682.1.g00050.1.am.mk Zpz_sc01683.1.g00170.1.es.mkhc Zpz_sc01684.1.g00130.1.sm.mkhc Zpz_sc01697.1.g00080.1.am.mk Zpz_sc01707.1.g00150.1.am.mkhc Zpz_sc01709.1.g00060.1.sm.mkhc Zpz_sc01709.1.g00070.1.sm.mkhc Zpz_sc01711.1.g00060.1.sm.mkhc
Zpz_sc01716.1.g00170.1.sm.mkhc Zpz_sc01719.1.g00060.1.sm.mk Zpz_sc01719.1.g00070.1.am.mk Zpz_sc01725.1.g00100.1.am.mk Zpz_sc01734.1.g00010.1.am.mk Zpz_sc01739.1.g00030.1.am.mk Zpz_sc01742.1.g00150.1.am.mkhc Zpz_sc01745.1.g00150.1.am.mkhc Zpz_sc01745.1.g00170.1.am.mk Zpz_sc01747.1.g00010.1.am.mk Zpz_sc01747.1.g00020.1.am.mk Zpz_sc01755.1.g00020.1.sm.mk Zpz_sc01755.1.g00060.1.am.mk Zpz_sc01758.1.g00030.1.sm.mkhc Zpz_sc01761.1.g00010.1.sm.mk Zpz_sc01761.1.g00070.1.sm.mk Zpz_sc01762.1.g00040.1.am.mk Zpz_sc01778.1.g00100.1.sm.mk Zpz_sc01782.1.g00070.1.am.mk Zpz_sc01785.1.g00040.1.am.mk Zpz_sc01788.1.g00010.1.am.mk Zpz_sc01792.1.g00010.1.am.mk Zpz_sc01794.1.g00040.1.am.mk Zpz_sc01800.1.g00010.1.sm.mk Zpz_sc01803.1.g00120.1.am.mkhc
Zpz_sc01818.1.g00030.1.am.mk Zpz_sc01819.1.g00100.1.sm.mkhc Zpz_sc01843.1.g00090.1.am.mk Zpz_sc01843.1.g00110.1.am.mk Zpz_sc01845.1.g00100.1.am.mk Zpz_sc01853.1.g00080.1.sm.mk Zpz_sc01857.1.g00090.1.sm.mkhc Zpz_sc01859.1.g00010.1.sm.mk Zpz_sc01859.1.g00090.1.am.mk Zpz_sc01862.1.g00060.1.sm.mk Zpz_sc01880.1.g00040.1.am.mk Zpz_sc01890.1.g00010.1.am.mk Zpz_sc01892.1.g00030.1.sm.mk Zpz_sc01893.1.g00130.1.sm.mkhc Zpz_sc01900.1.g00130.1.sm.mk Zpz_sc01901.1.g00130.1.sm.mk Zpz_sc01901.1.g00140.1.am.mkhc Zpz_sc01910.1.g00040.1.am.mk Zpz_sc01914.1.g00170.1.am.mk Zpz_sc01928.1.g00060.1.sm.mk Zpz_sc01942.1.g00060.1.am.mk Zpz_sc01951.1.g00050.1.am.mk Zpz_sc01951.1.g00060.1.am.mk Zpz_sc01957.1.g00010.1.am.mk Zpz_sc01961.1.g00010.1.am.mk
Zpz_sc01968.1.g00020.1.am.mkhc Zpz_sc01971.1.g00100.1.am.mk Zpz_sc01974.1.g00060.1.am.mk Zpz_sc01976.1.g00120.1.sm.mkhc Zpz_sc01978.1.g00050.1.sm.mk Zpz_sc01979.1.g00040.1.am.mk Zpz_sc01979.1.g00160.1.am.mk Zpz_sc01982.1.g00020.1.am.mk Zpz_sc01998.1.g00040.1.am.mk Zpz_sc01998.1.g00080.1.am.mk Zpz_sc02001.1.g00020.1.sm.mk Zpz_sc02001.1.g00030.1.am.mkhc Zpz_sc02008.1.g00030.1.am.mk Zpz_sc02018.1.g00080.1.sm.mk Zpz_sc02021.1.g00010.1.am.mk Zpz_sc02026.1.g00050.1.sm.mkhc Zpz_sc02030.1.g00030.1.sm.mk Zpz_sc02031.1.g00010.1.am.mk Zpz_sc02032.1.g00150.1.am.mkhc Zpz_sc02045.1.g00050.1.sm.mk Zpz_sc02048.1.g00040.1.sm.mkhc Zpz_sc02051.1.g00060.1.am.mk Zpz_sc02057.1.g00060.1.sm.mkhc Zpz_sc02058.1.g00020.1.sm.mk Zpz_sc02060.1.g00110.1.sm.mkhc
Zpz_sc02066.1.g00070.1.sm.mkhc Zpz_sc02068.1.g00070.1.sm.mkhc Zpz_sc02068.1.g00090.1.am.mk Zpz_sc02069.1.g00050.1.am.mkhc Zpz_sc02070.1.g00060.1.sm.mk Zpz_sc02074.1.g00120.1.sm.mk Zpz_sc02089.1.g00090.1.am.mk Zpz_sc02093.1.g00030.1.am.mk Zpz_sc02096.1.g00020.1.am.mk Zpz_sc02102.1.g00100.1.sm.mkhc Zpz_sc02104.1.g00040.1.am.mk Zpz_sc02110.1.g00150.1.am.mk Zpz_sc02113.1.g00020.1.sm.mkhc Zpz_sc02113.1.g00070.1.es.mkhc Zpz_sc02113.1.g00190.1.am.mk Zpz_sc02119.1.g00010.1.am.mk Zpz_sc02126.1.g00010.1.am.mkhc Zpz_sc02130.1.g00020.1.sm.mk Zpz_sc02131.1.g00090.1.sm.mkhc Zpz_sc02133.1.g00140.1.am.mkhc Zpz_sc02146.1.g00080.1.am.mk Zpz_sc02165.1.g00030.1.am.mk Zpz_sc02166.1.g00080.1.sm.mkhc Zpz_sc02182.1.g00060.1.sm.mk Zpz_sc02184.1.g00020.1.am.mk
Zpz_sc02184.1.g00040.1.am.mk Zpz_sc02184.1.g00050.1.sm.mk Zpz_sc02190.1.g00040.1.sm.mkhc Zpz_sc02193.1.g00010.1.am.mk Zpz_sc02204.1.g00040.1.am.mk Zpz_sc02206.1.g00020.1.sm.mk Zpz_sc02207.1.g00080.1.am.mk Zpz_sc02243.1.g00090.1.am.mk Zpz_sc02246.1.g00040.1.sm.mk Zpz_sc02250.1.g00050.1.sm.mk Zpz_sc02254.1.g00160.1.am.mk Zpz_sc02256.1.g00120.1.am.mk Zpz_sc02259.1.g00140.1.sm.mkhc Zpz_sc02269.1.g00050.1.sm.mk Zpz_sc02270.1.g00030.1.sm.mk Zpz_sc02296.1.g00090.1.am.mk Zpz_sc02298.1.g00010.1.am.mk Zpz_sc02299.1.g00040.1.am.mk Zpz_sc02302.1.g00030.1.sm.mkhc Zpz_sc02307.1.g00080.1.sm.mk Zpz_sc02307.1.g00120.1.am.mkhc Zpz_sc02312.1.g00060.1.am.mk Zpz_sc02321.1.g00010.1.am.mkhc Zpz_sc02330.1.g00030.1.am.mk Zpz_sc02335.1.g00020.1.sm.mk
Zpz_sc02351.1.g00040.1.sm.mk Zpz_sc02358.1.g00030.1.sm.mk Zpz_sc02358.1.g00070.1.sm.mk Zpz_sc02359.1.g00060.1.sm.mkhc Zpz_sc02365.1.g00050.1.sm.mk Zpz_sc02369.1.g00020.1.am.mk Zpz_sc02369.1.g00030.1.am.mkhc Zpz_sc02369.1.g00080.1.am.mk Zpz_sc02389.1.g00040.1.am.mkhc Zpz_sc02391.1.g00050.1.sm.mkhc Zpz_sc02402.1.g00030.1.sm.mkhc Zpz_sc02410.1.g00050.1.sm.mk Zpz_sc02412.1.g00030.1.am.mk Zpz_sc02412.1.g00040.1.am.mk Zpz_sc02416.1.g00100.1.sm.mkhc Zpz_sc02422.1.g00010.1.am.mk Zpz_sc02424.1.g00010.1.am.mk Zpz_sc02429.1.g00010.1.sm.mkhc Zpz_sc02443.1.g00010.1.am.mk Zpz_sc02443.1.g00020.1.am.mk Zpz_sc02448.1.g00040.1.am.mk Zpz_sc02448.1.g00050.1.am.mk Zpz_sc02448.1.g00060.1.am.mk Zpz_sc02459.1.g00080.1.am.mk Zpz_sc02466.1.g00100.1.sm.mk
Zpz_sc02469.1.g00010.1.am.mk Zpz_sc02470.1.g00060.1.am.mkhc Zpz_sc02477.1.g00100.1.am.mk Zpz_sc02487.1.g00020.1.am.mk Zpz_sc02489.1.g00020.1.sm.mkhc Zpz_sc02491.1.g00050.1.sm.mk Zpz_sc02495.1.g00050.1.sm.mkhc Zpz_sc02505.1.g00030.1.am.mk Zpz_sc02505.1.g00100.1.am.mk Zpz_sc02514.1.g00110.1.sm.mk Zpz_sc02521.1.g00040.1.sm.mkhc Zpz_sc02526.1.g00050.1.sm.mkhc Zpz_sc02526.1.g00060.1.am.mk Zpz_sc02527.1.g00020.1.am.mk Zpz_sc02537.1.g00070.1.am.mk Zpz_sc02555.1.g00010.1.am.mk Zpz_sc02568.1.g00040.1.am.mk Zpz_sc02572.1.g00050.1.sm.mkhc Zpz_sc02576.1.g00020.1.am.mkhc Zpz_sc02591.1.g00050.1.sm.mk Zpz_sc02595.1.g00100.1.am.mk Zpz_sc02597.1.g00090.1.am.mk Zpz_sc02598.1.g00080.1.sm.mkhc Zpz_sc02611.1.g00080.1.am.mk Zpz_sc02612.1.g00070.1.am.mk
Zpz_sc02617.1.g00100.1.sm.mkhc Zpz_sc02620.1.g00040.1.am.mk Zpz_sc02629.1.g00010.1.am.mk Zpz_sc02637.1.g00040.1.am.mk Zpz_sc02639.1.g00030.1.am.mk Zpz_sc02647.1.g00040.1.am.mk Zpz_sc02648.1.g00060.1.am.mk Zpz_sc02648.1.g00100.1.am.mk Zpz_sc02658.1.g00070.1.sm.mk Zpz_sc02674.1.g00040.1.am.mk Zpz_sc02688.1.g00020.1.sm.mkhc Zpz_sc02690.1.g00050.1.sm.mk Zpz_sc02701.1.g00040.1.es.mkhc Zpz_sc02702.1.g00070.1.sm.mk Zpz_sc02724.1.g00090.1.sm.mk Zpz_sc02734.1.g00020.1.sm.mk Zpz_sc02734.1.g00030.1.sm.mk Zpz_sc02755.1.g00040.1.am.mk Zpz_sc02763.1.g00080.1.sm.mkhc Zpz_sc02769.1.g00070.1.sm.mkhc Zpz_sc02770.1.g00090.1.am.mk Zpz_sc02786.1.g00020.1.am.mkhc Zpz_sc02788.1.g00050.1.sm.mkhc Zpz_sc02792.1.g00060.1.sm.mkhc Zpz_sc02802.1.g00010.1.sm.mk
Zpz_sc02809.1.g00060.1.sm.mk Zpz_sc02815.1.g00010.1.sm.mk Zpz_sc02816.1.g00020.1.am.mk Zpz_sc02827.1.g00060.1.am.mk Zpz_sc02828.1.g00030.1.sm.mk Zpz_sc02828.1.g00040.1.sm.mkhc Zpz_sc02840.1.g00030.1.am.mk Zpz_sc02841.1.g00050.1.am.mk Zpz_sc02856.1.g00060.1.sm.mk Zpz_sc02863.1.g00020.1.sm.mkhc Zpz_sc02870.1.g00110.1.am.mkhc Zpz_sc02874.1.g00080.1.am.mk Zpz_sc02890.1.g00040.1.am.mk Zpz_sc02895.1.g00020.1.sm.mkhc Zpz_sc02897.1.g00060.1.sm.mk Zpz_sc02902.1.g00080.1.am.mk Zpz_sc02913.1.g00030.1.am.mk Zpz_sc02927.1.g00010.1.sm.mkhc Zpz_sc02932.1.g00080.1.sm.mk Zpz_sc02936.1.g00010.1.am.mk Zpz_sc02937.1.g00080.1.sm.mk Zpz_sc02943.1.g00080.1.am.mk Zpz_sc02946.1.g00050.1.sm.mkhc Zpz_sc03004.1.g00020.1.am.mk Zpz_sc03006.1.g00050.1.am.mk
Zpz_sc03014.1.g00020.1.sm.mkhc Zpz_sc03020.1.g00010.1.am.mk Zpz_sc03039.1.g00030.1.am.mkhc Zpz_sc03050.1.g00060.1.sm.mkhc Zpz_sc03074.1.g00090.1.sm.mkhc Zpz_sc03077.1.g00040.1.sm.mk Zpz_sc03097.1.g00020.1.sm.mkhc Zpz_sc03108.1.g00040.1.sm.mkhc Zpz_sc03133.1.g00010.1.sm.mk Zpz_sc03163.1.g00050.1.sm.mk Zpz_sc03170.1.g00060.1.am.mk Zpz_sc03172.1.g00010.1.am.mk Zpz_sc03188.1.g00060.1.sm.mk Zpz_sc03204.1.g00020.1.sm.mkhc Zpz_sc03205.1.g00030.1.am.mk Zpz_sc03210.1.g00040.1.am.mk Zpz_sc03210.1.g00050.1.am.mk Zpz_sc03238.1.g00030.1.sm.mk Zpz_sc03238.1.g00090.1.sm.mkhc Zpz_sc03272.1.g00030.1.am.mk Zpz_sc03280.1.g00030.1.sm.mk Zpz_sc03306.1.g00070.1.am.mk Zpz_sc03308.1.g00020.1.am.mk Zpz_sc03309.1.g00030.1.am.mk Zpz_sc03311.1.g00050.1.am.mk
Zpz_sc03328.1.g00030.1.am.mk Zpz_sc03332.1.g00050.1.am.mkhc Zpz_sc03340.1.g00050.1.sm.mk Zpz_sc03346.1.g00040.1.am.mk Zpz_sc03366.1.g00020.1.sm.mk Zpz_sc03378.1.g00060.1.sm.mk Zpz_sc03388.1.g00080.1.am.mk Zpz_sc03396.1.g00030.1.am.mk Zpz_sc03403.1.g00010.1.am.mk Zpz_sc03412.1.g00010.1.am.mk Zpz_sc03420.1.g00020.1.sm.mkhc Zpz_sc03456.1.g00020.1.am.mk Zpz_sc03459.1.g00010.1.sm.mkhc Zpz_sc03462.1.g00030.1.am.mk Zpz_sc03463.1.g00020.1.sm.mk Zpz_sc03463.1.g00050.1.am.mk Zpz_sc03469.1.g00030.1.sm.mkhc Zpz_sc03472.1.g00030.1.am.mk Zpz_sc03478.1.g00030.1.sm.mkhc Zpz_sc03494.1.g00020.1.sm.mk Zpz_sc03495.1.g00070.1.am.mk Zpz_sc03507.1.g00050.1.sm.mkhc Zpz_sc03510.1.g00050.1.am.mk Zpz_sc03513.1.g00040.1.am.mk Zpz_sc03517.1.g00030.1.am.mkhc
Zpz_sc03526.1.g00040.1.am.mk Zpz_sc03534.1.g00010.1.am.mk Zpz_sc03544.1.g00020.1.am.mk Zpz_sc03557.1.g00070.1.am.mk Zpz_sc03560.1.g00040.1.sm.mk Zpz_sc03571.1.g00030.1.sm.mk Zpz_sc03574.1.g00040.1.am.mk Zpz_sc03577.1.g00050.1.am.mk Zpz_sc03597.1.g00060.1.am.mk Zpz_sc03601.1.g00060.1.sm.mk Zpz_sc03649.1.g00040.1.am.mk Zpz_sc03649.1.g00050.1.am.mk Zpz_sc03651.1.g00030.1.am.mk Zpz_sc03658.1.g00060.1.am.mk Zpz_sc03690.1.g00020.1.sm.mkhc Zpz_sc03697.1.g00010.1.am.mk Zpz_sc03722.1.g00030.1.am.mk Zpz_sc03724.1.g00030.1.am.mk Zpz_sc03730.1.g00030.1.am.mk Zpz_sc03740.1.g00070.1.am.mk Zpz_sc03745.1.g00020.1.sm.mkhc Zpz_sc03745.1.g00040.1.am.mk Zpz_sc03824.1.g00020.1.am.mk Zpz_sc03824.1.g00050.1.am.mk Zpz_sc03824.1.g00060.1.am.mkhc
Zpz_sc03832.1.g00010.1.am.mk Zpz_sc03832.1.g00020.1.am.mk Zpz_sc03836.1.g00030.1.am.mk Zpz_sc03837.1.g00030.1.sm.mk Zpz_sc03848.1.g00010.1.sm.mkhc Zpz_sc03854.1.g00020.1.sm.mkhc Zpz_sc03858.1.g00020.1.am.mk Zpz_sc03868.1.g00040.1.sm.mkhc Zpz_sc03878.1.g00020.1.sm.mkhc Zpz_sc03884.1.g00030.1.sm.mkhc Zpz_sc03885.1.g00030.1.am.mkhc Zpz_sc03886.1.g00010.1.am.mk Zpz_sc03900.1.g00010.1.am.mk Zpz_sc03905.1.g00020.1.am.mk Zpz_sc03930.1.g00030.1.am.mk Zpz_sc03941.1.g00060.1.am.mk Zpz_sc03946.1.g00030.1.am.mk Zpz_sc03946.1.g00040.1.am.mk Zpz_sc03968.1.g00040.1.am.mk Zpz_sc03974.1.g00010.1.sm.mk Zpz_sc03987.1.g00050.1.am.mkhc Zpz_sc03997.1.g00030.1.sm.mk Zpz_sc04046.1.g00020.1.sm.mk Zpz_sc04047.1.g00040.1.am.mk Zpz_sc04065.1.g00010.1.sm.mk
Zpz_sc04066.1.g00020.1.am.mk Zpz_sc04066.1.g00030.1.am.mk Zpz_sc04085.1.g00050.1.am.mk Zpz_sc04103.1.g00010.1.am.mk Zpz_sc04105.1.g00010.1.am.mk Zpz_sc04108.1.g00060.1.sm.mk Zpz_sc04110.1.g00040.1.am.mkhc Zpz_sc04113.1.g00020.1.am.mkhc Zpz_sc04125.1.g00010.1.am.mk Zpz_sc04139.1.g00010.1.am.mk Zpz_sc04143.1.g00040.1.sm.mk Zpz_sc04171.1.g00020.1.am.mk Zpz_sc04186.1.g00030.1.sm.mk Zpz_sc04195.1.g00080.1.am.mk Zpz_sc04215.1.g00050.1.am.mk Zpz_sc04239.1.g00030.1.sm.mkhc Zpz_sc04261.1.g00010.1.am.mk Zpz_sc04263.1.g00030.1.sm.mk Zpz_sc04265.1.g00040.1.sm.mkhc Zpz_sc04317.1.g00020.1.am.mkhc Zpz_sc04319.1.g00040.1.am.mk Zpz_sc04323.1.g00010.1.sm.mk Zpz_sc04326.1.g00010.1.am.mk Zpz_sc04329.1.g00050.1.am.mk Zpz_sc04333.1.g00020.1.am.mk
Zpz_sc04379.1.g00010.1.am.mk Zpz_sc04381.1.g00030.1.am.mk Zpz_sc04391.1.g00030.1.am.mk Zpz_sc04399.1.g00030.1.am.mk Zpz_sc04402.1.g00010.1.sm.mk Zpz_sc04449.1.g00010.1.es.mkhc Zpz_sc04456.1.g00010.1.am.mk Zpz_sc04471.1.g00030.1.am.mkhc Zpz_sc04494.1.g00030.1.am.mk Zpz_sc04497.1.g00030.1.am.mk Zpz_sc04499.1.g00010.1.am.mk Zpz_sc04501.1.g00030.1.sm.mkhc Zpz_sc04529.1.g00020.1.am.mk Zpz_sc04557.1.g00040.1.am.mk Zpz_sc04589.1.g00020.1.am.mk Zpz_sc04620.1.g00010.1.am.mk Zpz_sc04621.1.g00030.1.am.mk Zpz_sc04633.1.g00030.1.am.mk Zpz_sc04637.1.g00020.1.am.mkhc Zpz_sc04637.1.g00030.1.sm.mk Zpz_sc04651.1.g00030.1.es.mkhc Zpz_sc04657.1.g00020.1.am.mk Zpz_sc04657.1.g00030.1.am.mk Zpz_sc04659.1.g00010.1.am.mk Zpz_sc04668.1.g00030.1.sm.mkhc
Zpz_sc04705.1.g00010.1.am.mk Zpz_sc04718.1.g00010.1.am.mk Zpz_sc04749.1.g00030.1.sm.mkhc Zpz_sc04759.1.g00010.1.am.mk Zpz_sc04770.1.g00040.1.sm.mk Zpz_sc04777.1.g00020.1.am.mk Zpz_sc04816.1.g00010.1.sm.mk Zpz_sc04873.1.g00030.1.sm.mk Zpz_sc04973.1.g00010.1.am.mk Zpz_sc04977.1.g00010.1.am.mk Zpz_sc04983.1.g00010.1.am.mk Zpz_sc05001.1.g00020.1.am.mk Zpz_sc05015.1.g00010.1.am.mk Zpz_sc05045.1.g00020.1.am.mk Zpz_sc05048.1.g00010.1.am.mk Zpz_sc05062.1.g00010.1.am.mk Zpz_sc05098.1.g00050.1.sm.mk Zpz_sc05153.1.g00020.1.sm.mk Zpz_sc05166.1.g00020.1.am.mk Zpz_sc05190.1.g00010.1.am.mkhc Zpz_sc05191.1.g00020.1.am.mk Zpz_sc05310.1.g00010.1.am.mk Zpz_sc05359.1.g00010.1.am.mkhc Zpz_sc05369.1.g00010.1.am.mk Zpz_sc05493.1.g00010.1.am.mk
Zpz_sc05514.1.g00030.1.am.mk Zpz_sc05575.1.g00020.1.am.mk Zpz_sc05615.1.g00010.1.am.mk Zpz_sc05626.1.g00020.1.am.mk Zpz_sc05683.1.g00010.1.am.mk Zpz_sc05683.1.g00020.1.am.mk Zpz_sc05715.1.g00020.1.sm.mk Zpz_sc05726.1.g00020.1.am.mk Zpz_sc05778.1.g00030.1.sm.mk Zpz_sc05779.1.g00010.1.am.mk Zpz_sc05852.1.g00010.1.am.mk Zpz_sc05892.1.g00010.1.sm.mkhc Zpz_sc05899.1.g00040.1.am.mk Zpz_sc06030.1.g00010.1.am.mk Zpz_sc06064.1.g00040.1.sm.mk Zpz_sc06106.1.g00010.1.am.mk Zpz_sc06106.1.g00020.1.am.mk Zpz_sc06114.1.g00020.1.am.mk Zpz_sc06135.1.g00020.1.am.mk Zpz_sc06343.1.g00020.1.am.mk Zpz_sc06377.1.g00010.1.am.mk Zpz_sc06425.1.g00010.1.am.mk Zpz_sc06469.1.g00010.1.am.mk Zpz_sc06517.1.g00010.1.sm.mk Zpz_sc06594.1.g00020.1.am.mk
Zpz_sc06609.1.g00010.1.am.mk Zpz_sc06710.1.g00010.1.sm.mk Zpz_sc06752.1.g00010.1.sm.mk Zpz_sc06860.1.g00010.1.sm.mk Zpz_sc07218.1.g00010.1.am.mk Zpz_sc07247.1.g00010.1.am.mk Zpz_sc07317.1.g00010.1.am.mk Zpz_sc07701.1.g00010.1.sm.mk Zpz_sc08352.1.g00010.1.am.mk Zpz_sc09033.1.g00010.1.am.mk Zpz_sc09033.1.g00020.1.sm.mk Zpz_sc09077.1.g00010.1.am.mk Zpz_sc09296.1.g00010.1.am.mk Zpz_sc09336.1.g00010.1.am.mk
